Pathway: Aminobenzoate degradation - Azoarcus olearius BH72
KEGG pathway azo00627
Organism: Azoarcus olearius BH72 (Prokaryotes > Bacteria > Betaproteobacteria > Azoarcus)
Derived from the reference map by orthology, which does not show that the pathway is active here.
Class: Metabolism > Xenobiotics biodegradation and metabolism

Reactions:
* Anthranilate => Anthraniloyl-CoA. ATP + Anthranilate + CoA <=> AMP + Diphosphate + Anthraniloyl-CoA (R00982, EC 6.2.1.32). Catalysed by 2-aminobenzoate-CoA ligase: acS1 (azo1996).
* Anthraniloyl-CoA => 2-Amino-5-oxocyclohex-1-enecarbonyl-CoA. Anthraniloyl-CoA + Oxygen + 2 NADH + 2 H+ <=> 2-Amino-5-oxocyclohex-1-enecarbonyl-CoA + H2O + 2 NAD+ (R03998, EC 1.14.13.40). Catalysed by anthraniloyl-CoA monooxygenase: abmA (azo1934).
* Anthraniloyl-CoA => 2-Amino-5-oxocyclohex-1-enecarbonyl-CoA. Anthraniloyl-CoA + Oxygen + 2 NADPH + 2 H+ <=> 2-Amino-5-oxocyclohex-1-enecarbonyl-CoA + H2O + 2 NADP+ (R03999, EC 1.14.13.40). Catalysed by anthraniloyl-CoA monooxygenase: abmA.
* Benzoyl phosphate => Benzoate. Benzoyl phosphate + H2O <=> Benzoate + Orthophosphate (R01421, EC 3.6.1.7). Catalysed by acylphosphatase: azo3205.
* Benzoate => Benzoyl-CoA. ATP + Benzoate + CoA <=> AMP + Diphosphate + Benzoyl-CoA (R01422, EC 6.2.1.25). Catalysed by benzoate-CoA ligase: bzdA (azo3052).
* 3,4-Dihydroxybenzoate => 4-Carboxy-2-hydroxymuconate semialdehyde. 3,4-Dihydroxybenzoate + Oxygen <=> 4-Carboxy-2-hydroxymuconate semialdehyde (R01632, EC 1.13.11.8). Catalysed by protocatechuate 4,5-dioxygenase, alpha chain: ligA1 (azo2523), ligA2 (azo2538); protocatechuate 4,5-dioxygenase, beta chain: ligB1 (azo2522), ligB2 (azo2537).
* 4-Hydroxybenzaldehyde => 4-Hydroxybenzoate. 4-Hydroxybenzaldehyde + NAD+ + H2O <=> 4-Hydroxybenzoate + NADH + H+ (R01293, EC 1.2.1.28). Catalysed by benzaldehyde dehydrogenase (NAD): xylC (azo2473).
* (S)-4-Hydroxymandelate => 4-Hydroxyphenylglyoxylate. (S)-4-Hydroxymandelate + Acceptor <=> 4-Hydroxyphenylglyoxylate + Reduced acceptor (R04160, EC 1.1.99.31). Catalysed by (S)-mandelate dehydrogenase: lldD (azo2470).
* Links Ferulate and Feruloyl-CoA. Ferulate + CoA + ATP <=> Feruloyl-CoA + Products of ATP breakdown (R05744, EC 6.2.1.34). Catalysed by trans-feruloyl-CoA synthase: fadD2 (azo2499).
* (S)-Mandelate => alpha-Oxo-benzeneacetic acid. (S)-Mandelate + FMN <=> alpha-Oxo-benzeneacetic acid + Reduced FMN (R07664, EC 1.1.99.31). Catalysed by (S)-mandelate dehydrogenase: lldD.
* Benzaldehyde => Benzoate. Benzaldehyde + NAD+ + H2O <=> Benzoate + NADH + H+ (R01419, EC 1.2.1.28). Catalysed by benzaldehyde dehydrogenase (NAD): xylC.
* Phenol => 4-Hydroxybenzoate. 4-Hydroxybenzoate <=> Phenol + CO2 (R01238, EC 4.1.1.61). Catalysed by flavin prenyltransferase: ubiX (azo3814).
* Nitrobenzene => Catechol. Nitrobenzene + Oxygen + NADH + H+ <=> Catechol + Nitrite + NAD+ (R07706, EC 1.14.12.23). Catalysed by naphthalene 1,2-dioxygenase ferredoxin component: nagAb (azo2514); naphthalene 1,2-dioxygenase ferredoxin reductase component: nagAa (azo2517).
* Crotonoyl-CoA => (S)-3-Hydroxybutanoyl-CoA. (S)-3-Hydroxybutanoyl-CoA <=> Crotonoyl-CoA + H2O (R03026, EC 4.2.1.17). Catalysed by enoyl-CoA hydratase: paaF1 (azo0790), azo1927.
* Benzamide => Benzoate. Benzamide + H2O <=> Benzoate + Ammonia (R05590, EC 3.5.1.4). Catalysed by amidase: amiD (azo1956), azo2357.
* 3-O-Methylgallate => 2-Pyrone-4,6-dicarboxylate. 3-O-Methylgallate + Oxygen <=> 2-Pyrone-4,6-dicarboxylate + Methanol (R04280, EC 1.13.11.8). Catalysed by protocatechuate 4,5-dioxygenase, alpha chain: ligA1, ligA2; protocatechuate 4,5-dioxygenase, beta chain: ligB1, ligB2.
* 2-Pyrone-4,6-dicarboxylate => (1E)-4-Oxobut-1-ene-1,2,4-tricarboxylate. 2-Pyrone-4,6-dicarboxylate + H2O <=> (1E)-4-Oxobut-1-ene-1,2,4-tricarboxylate (R04277, EC 3.1.1.57). Catalysed by 2-pyrone-4,6-dicarboxylate lactonase: ligI (azo2539).
* Gallate => (1E)-4-Oxobut-1-ene-1,2,4-tricarboxylate. Gallate + Oxygen <=> (1E)-4-Oxobut-1-ene-1,2,4-tricarboxylate (R09565, EC 1.13.11.8). Catalysed by protocatechuate 4,5-dioxygenase, alpha chain: ligA1, ligA2; protocatechuate 4,5-dioxygenase, beta chain: ligB1, ligB2.
* 3-O-Methylgallate => 4-Carboxy-2-hydroxy-6-methoxy-6-oxohexa-2,4-dienoate. 3-O-Methylgallate + Oxygen <=> 4-Carboxy-2-hydroxy-6-methoxy-6-oxohexa-2,4-dienoate (R09272, EC 1.13.11.8). Catalysed by protocatechuate 4,5-dioxygenase, alpha chain: ligA1, ligA2; protocatechuate 4,5-dioxygenase, beta chain: ligB1, ligB2.
* 3-Hydroxyaminophenol <=> Aminohydroquinone (R06988, EC 5.4.4.3). Catalysed by 3-(hydroxyamino)phenol mutase: glnA (azo0738).
* 3-Hydroxyaminophenol <=> 4-Aminocatechol (R09284, EC 5.4.4.3). Catalysed by 3-(hydroxyamino)phenol mutase: glnA.
* 2-Hydroxy-2-hydropyrone-4,6-dicarboxylate + NAD+ <=> 2-Pyrone-4,6-dicarboxylate + NADH + H+ (R04278, EC 1.1.1.312). Catalysed by 2-hydroxy-4-carboxymuconate semialdehyde hemiacetal dehydrogenase: ligC (azo2536).
* 2-Hydroxy-2-hydropyrone-4,6-dicarboxylate + NADP+ <=> 2-Pyrone-4,6-dicarboxylate + NADPH + H+ (R04279, EC 1.1.1.312). Catalysed by 2-hydroxy-4-carboxymuconate semialdehyde hemiacetal dehydrogenase: ligC.

Compounds on the reference map, across all species:
Catechol; Anthranilate; Phenol; 4-Hydroxybenzoate; Benzoate; 2,3-Dihydroxybenzoate; 3,4-Dihydroxybenzoate; Benzaldehyde; Aniline; p-Benzoquinone; Benzoyl-CoA; Hydroquinone; 4-Aminobenzoate; 3-Hydroxyanthranilate; 4-Hydroxybenzaldehyde; 4-Hydroxy-3-methoxy-benzaldehyde; 4-Nitrophenol; Crotonoyl-CoA; 1,2,3-Trihydroxybenzene; (S)-3-Hydroxybutanoyl-CoA; Gallate; o-Methoxyphenol; (R)-Mandelate; (S)-Mandelate; 2-Aminophenol; alpha-Oxo-benzeneacetic acid; Phloroglucinol; 2-Maleylacetate; 4-Nitrocatechol; Anthraniloyl-CoA; 4-Hydroxyaniline; Hydroxylaminobenzene; Phenolic phosphate; Benzene-1,2,4-triol; 4-Hydroxybenzoyl-CoA; (S)-4-Hydroxymandelate; 4-Nitrophenyl phosphate; 4-Hydroxyphenylglyoxylate; 2-Pyrone-4,6-dicarboxylate; 2-Aminomuconate semialdehyde; (1E)-4-Oxobut-1-ene-1,2,4-tricarboxylate; 4-Carboxy-2-hydroxymuconate semialdehyde; 2-Amino-5-oxocyclohex-1-enecarbonyl-CoA; 3-O-Methylgallate; Benzoyl phosphate; Vanillyl alcohol; 4-Aminobenzenesulfonate; Terephthalate; Parathion; Aminoparathion; Paraoxon; Diethylthiophosphoric acid; Diethylphosphoric acid; Vanillate; 4-Carboxy-4'-sulfoazobenzene; 4-Sulfocatechol; 3-Sulfomuconate; 4-Sulfolactone; Dihydrophloroglucinol; Nitrobenzene; Nitrosobenzene; 2-Hydroxy-1,4-benzoquinone; (R)-Mandelamide; 1,4-Cyclohexanedione; Benzonitrile; Benzamide; Syringic acid; 3-Nitrophenol; 3-Hydroxyaminophenol; Aminohydroquinone; Phenylboronic acid; o-Nitrobenzoate; o-Hydroxylaminobenzoate; Cyclopropanecarboxylate; Cyclopropanecarboxyl-CoA; 3-Hydroxy-5-oxohexanoate; 3-Hydroxy-5-oxohexanoyl-CoA; Thiobenzamide; Thiobenzamide S-oxide; Thiobenzamide S,S-dioxide; 5-Carboxyvanillic acid; 4-Carboxy-2-hydroxy-6-methoxy-6-oxohexa-2,4-dienoate; 5,5'-Dehydrodivanillate; 2,2',3-Trihydroxy-3'-methoxy-5,5'-dicarboxybiphenyl; 4-[2-(5-Carboxy-2-hydroxy-3-methoxyphenyl)-2-oxoethylidene]-2-hydroxy-2-pentenedioate; 4-Aminocatechol; 4-Nitrobenzoate; 4-Hydroxylaminobenzoate

Related pathways:
* Benzoate degradation; Tryptophan metabolism
